Streptomycin biosynthesis in Burkholderia aenigmatica
Subsystem of 2015348.3 (emmamglass/ProbioticsAndWomensHealth), a genome-scale metabolic model of Burkholderia aenigmatica. It holds 8 reactions and 23 genes.
The model file names no subsystems; reactions are grouped by the subsystem or pathway that their identifiers have in BiGG, VMH, KEGG or MetaCyc, so a group may be only a fragment of its pathway.
Identifiers like xyl:ET495_09035 are KEGG genes, often of other species, which seem to stand in for this genome's matching genes.

1. Dttp:Alpha-D-Glucose-1-Phosphate Thymidylyltransferase, EC 2.7.7.24
   TTP + Glucose-1-phosphate <-> PPi + dTDPglucose  (cytosol)
   Genes: xyl:ET495_09035 or bstl:BBJ41_07795

2. Dtdp-Glucose 4,6-Dehydratase, EC 4.2.1.46
   dTDPglucose -> dTDP-4-oxo-6-deoxy-D-glucose + H2O  (cytosol)
   Genes: bstl:BBJ41_07800

3. dTDP-4-dehydro-6-deoxy-D-glucose 3,5-epimerase, EC 5.1.3.13
   dTDP-4-oxo-6-deoxy-D-glucose <-> dTDP-4-oxo-L-rhamnose  (cytosol)
   Genes: bstl:BBJ41_07790

4. Dtdp-4-Dehydrorhamnose Reductase, EC 1.1.1.133
   dTDP-4-oxo-L-rhamnose + NADPH + H+ <-> dTDP-rhamnose + NADP  (cytosol)
   Genes: bur:Bcep18194_C7602 or bpk:BBK_2251

5. Hexokinase, EC 2.7.1.1, 2.7.1.2
   ATP + D-Glucose <-> ADP + H+ + D-glucose-6-phosphate  (cytosol)
   Genes: aza:AZKH_2682 or brh:RBRH_01407 or bub:BW23_4310 or miu:ABE85_02535 or bph:Bphy_0625 or bcv:Bcav_1902 or myl:C3E77_01360 or bur:Bcep18194_A4068 or azr:CJ010_12065 or mtim:DIR46_18455

6. ATP:streptomycin 6-phosphotransferase, EC 2.7.1.72
   Streptomycin + ATP <-> Streptomycin 6-phosphate + ADP + H+  (cytosol)
   Genes: cbd:CBUD_1665 or bcon:NL30_16955

7. Myo-Inositol-1(Or 4)-Monophosphatase, EC 3.1.3.25
   H2O + Inositol 3-phosphate -> Phosphate + L-Inositol  (cytosol)
   Genes: bur:Bcep18194_A5391

8. myo-Inositol:NAD+ 2-oxidoreductase, EC 1.1.1.18
   L-Inositol + NAD <-> 2-Inosose + NADH + H+  (cytosol)
   Genes: roo:G5S37_24595 or pchi:PC41400_10920 or bur:Bcep18194_A4572 or bur:Bcep18194_A6014